MapMan bin: Lipid metabolism > lipid degradation > fatty acid degradation > core beta-oxidation > acyl CoA oxidase (ACX)
Species: Fragaria vesca
Database: MapMan bin assignment (PLAZA 5.0)
Identifier: 5.7.3.2.1
Parent bin: Lipid metabolism > lipid degradation > fatty acid degradation > core beta-oxidation

Genes assigned to this bin (3):
- FvH4_6g26900
- FvH4_1g21250
- FvH4_6g11280
